Sulfur metabolism in Escherichia coli ERR1203920
Subsystem of AGORA2 Escherichia coli ERR1203920, a genome-scale metabolic model of Escherichia coli ERR1203920, version 2.01. It holds 7 reactions and 9 genes.

1. Sulfate adenyltransferase (SADT2), EC 2.7.7.4
   ATP + GTP + Water + sulfate => 5-adenylyl sulfate(2-) + GDP + hydrogenphosphate + Diphosphate  (cytosol)
   Genes: ERR1203920.contigs.RAST.CDS.1253 and ERR1203920.contigs.RAST.CDS.1254

2. sulfite reductase (NADPH2) (SULR), EC 1.8.2.2
   3 Water + Hydrogen sulfide + 3 Nicotinamide adenine dinucleotide phosphate <=> 5 proton + 3 Nicotinamide adenine dinucleotide phosphate - reduced + Sulfite  (cytosol)
   Genes: ERR1203920.contigs.RAST.CDS.1249 and ERR1203920.contigs.RAST.CDS.1248

3. Thiosulfate Sulfurtransferase (THSFST), EC 2.8.1.1
   hydrogen cyanide + thiosulfate(2-) <=> proton + Sulfite + thiocyanate  (cytosol)
   Genes: ERR1203920.contigs.RAST.CDS.4284

4. Taurine dioxygenase (TAUDO), EC 1.14.11.17
   2-Oxoglutarate + O2 + Taurine => Aminoacetaldehyde + Carbon dioxide + proton + Sulfite + Succinate  (cytosol)
   Genes: ERR1203920.contigs.RAST.CDS.4378

5. FMN-dependent monooxygenase taurine (TFMO2)
   Reduced FMN + O2 + Taurine => Aminoacetaldehyde + FMN + Water + proton + Sulfite  (cytosol)
   Genes: ERR1203920.contigs.RAST.CDS.1598

6. AMP,sulfite:thioredoxin-disulfide oxidoreductase(adenosine-5-phosphosulfate-forming) (PAAMOR), EC 1.8.4.10
   Water + Phosphoadenosine phosphosulfate + Reduced thioredoxin => AMP + 2 proton + hydrogenphosphate + Sulfite + Oxidized thioredoxin  (cytosol)
   Genes: unknown gene and ERR1203920.contigs.RAST.CDS.1250

7. Thioredoxin reductase (EC 1.8.1.9) (TRDRr)
   proton + Nicotinamide adenine dinucleotide phosphate - reduced + Oxidized thioredoxin <=> Nicotinamide adenine dinucleotide phosphate + Reduced thioredoxin  (cytosol)
   Genes: ERR1203920.contigs.RAST.CDS.1644

Genes: ERR1203920.contigs.RAST.CDS.1250, ERR1203920.contigs.RAST.CDS.1253, ERR1203920.contigs.RAST.CDS.1254, ERR1203920.contigs.RAST.CDS.1249, ERR1203920.contigs.RAST.CDS.1248, ERR1203920.contigs.RAST.CDS.4378, ERR1203920.contigs.RAST.CDS.1598, ERR1203920.contigs.RAST.CDS.4284, ERR1203920.contigs.RAST.CDS.1644